A KEGG organism pathway
Organism: Chryseolinea soli (Prokaryotes > Bacteria > Bacteroidota > Chryseolinea)
Genes are placed on KEGG's reference pathway by orthology. The organism may not use every step.

Reactions:
- Homogentisate => 4-Maleylacetoacetate. Homogentisate + Oxygen <=> 4-Maleylacetoacetate (R02519, EC 1.13.11.5). Catalysed by homogentisate 1,2-dioxygenase: D4L85_09880.
- 4-Fumarylacetoacetate => Fumarate + Acetoacetate. Acetoacetate + Fumarate <=> 4-Fumarylacetoacetate + H2O (R01364, EC 3.7.1.2). Catalysed by fumarylacetoacetase: fahA (D4L85_17640).
- 3-Vinylcatechol => 2-Hydroxy-6-oxoocta-2,4,7-trienoate. 3-Vinylcatechol + Oxygen <=> 2-Hydroxy-6-oxoocta-2,4,7-trienoate (R05404, EC 1.13.11.2). Catalysed by catechol 2,3-dioxygenase: D4L85_30590.

The pathway described above: Styrene degradation - Chryseolinea soli
KEGG pathway chk00643
Class: Metabolism > Xenobiotics biodegradation and metabolism
